# Apbb1
Organism: Mus musculus (translated from human by orthology)
Modification: phosphorylation
Evidence: text mining, prediction, high-throughput screens or automatic expansion of pathway diagrams; not curated as such by hand; the effect may be indirect

Proteins and sites reported downstream:
- App: Tyr682 [REACH, Sparser; PMID 32751526]; Tyr757 [REACH, Sparser; PMID 32751526]